Organism: Galdieria sulphuraria
Source: MapMan bin assignment (Mercator4 X4, Ensembl Plants 39)

Genes assigned to this bin (1):
- Gasu_22240 (uncharacterized protein)

MapMan bin: Vesicle trafficking > target membrane tethering > Exocyst complex > SEC6 component
Identifier: 22.7.3.4
Parent bin: Vesicle trafficking > target membrane tethering > Exocyst complex
